Carbohydrate-active enzymes of one genome, by CAZy family (locus or protein name [GenBank protein]).
Glycoside Hydrolases (GH) in 14 proteins; GlycosylTransferases (GT) in 39 proteins; Carbohydrate Esterases (CE) in 3 proteins; Carbohydrate-Binding Modules (CBM) in 7 proteins

GH2
  ACQP4Q_05255 [XTL19950.1]
GH3
  ACQP4Q_05825 (NagZ) [XTL20055.1]
GH20
  ACQP4Q_05725 [XTL20038.1]
GH23
  ACQP4Q_09260 (MltC) [XTL20660.1]
  ACQP4Q_03600 [XTL21635.1]
  ACQP4Q_07175 (MltF) [XTL20295.1]
GH24
  ACQP4Q_02395 [XTL21406.1]
GH32
  ACQP4Q_10805 [XTL20943.1]
GH77
  ACQP4Q_06450 (MalQ) [XTL20170.1]
GH102
  ACQP4Q_04320 (MltA) [XTL21771.1]
GH103
  ACQP4Q_03380 [XTL21593.1]
GT2
  ACQP4Q_05400 [XTL19975.1]
  ACQP4Q_10260 (PgaC) [XTL20839.1]
  ACQP4Q_08410 [XTL20505.1]
  ACQP4Q_07490 [XTL20349.1]
  ACQP4Q_09615 [XTL20725.1]
  ACQP4Q_05395 [XTL19974.1]
  ACQP4Q_02175 [XTL21365.1]
GT4
  ACQP4Q_07485 [XTL20348.1]
  ACQP4Q_08680 [XTL20554.1]
GT5
  ACQP4Q_01815 (GlgA) [XTL21297.1]
GT9
  ACQP4Q_07815 (RfaC) [XTL20410.1]
  ACQP4Q_05180 [XTL21932.1]
  ACQP4Q_00955 [XTL21139.1]
  ACQP4Q_07810 (WaaF) [XTL20409.1]
  ACQP4Q_02185 [XTL21367.1]
GT19
  ACQP4Q_00035 (LpxB) [XTL20962.1]
GT25
  ACQP4Q_05185 [XTL21933.1]
  ACQP4Q_05410 [XTL19977.1]
GT26
  ACQP4Q_08225 (WecG) [XTL20474.1]
GT28
  ACQP4Q_00090 (MurG) [XTL20973.1]
GT30
  ACQP4Q_05925 (WaaA) [XTL21958.1]
GT32
  ACQP4Q_09955 [XTL20782.1]
GT35
  ACQP4Q_01820 [XTL21298.1]
  ACQP4Q_06410 (GlgP) [XTL20162.1]
GT41
  ACQP4Q_08685 [XTL20555.1]
GT51
  ACQP4Q_01000 [XTL21148.1]
  ACQP4Q_09705 (MrcB) [XTL20739.1]
  ACQP4Q_02755 (MtgA) [XTL21478.1]
GT56
  ACQP4Q_08235 [XTL20476.1]
GT107+GT107
  ACQP4Q_09005 [XTL20612.1]
GT111
  ACQP4Q_07480 [XTL20347.1]
GT113
  ACQP4Q_07495 [XTL20350.1]
GT119
  ACQP4Q_08500 (RodA) [XTL20523.1]
  ACQP4Q_00085 (FtsW) [XTL20972.1]
GT120
  ACQP4Q_08230 (WzyE) [XTL20475.1]
GT121
  ACQP4Q_05920 [XTL20073.1]
GT129
  ACQP4Q_05405 [XTL19976.1]
GT131
  ACQP4Q_07500 (fragment) [XTL20351.1]
GTnc
  ACQP4Q_05190 [XTL21934.1]
CE4+GH153
  ACQP4Q_10255 (PgaB) [XTL20838.1]
CE9
  ACQP4Q_09350 (NagA) [XTL20674.1]
CE11
  ACQP4Q_00120 (LpxC) [XTL20979.1]
CBM13
  ACQP4Q_10380 [XTL20862.1]
CBM48+GH13
  ACQP4Q_01800 (GlgB) [XTL21294.1]
  ACQP4Q_01805 (GlgX) [XTL21295.1]
CBM50
  ACQP4Q_05945 [XTL20077.1]
  ACQP4Q_10300 (NlpD) [XTL20847.1]
  ACQP4Q_10290 [XTL20845.1]
  ACQP4Q_07960 (LysM) [XTL20436.1]

This is Actinobacillus pleuropneumoniae KG1616.